Organism: Solanum lycopersicum
Source: MapMan bin assignment (PLAZA 5.0)

Genes assigned to this bin (2):
- LOC101254399 (gamma-glutamyl peptidase 3-like)
- LOC101267066 (gamma-glutamyl peptidase 5)

MapMan bin: Clade-specific metabolism > Brassicaceae > glucosinolate biosynthesis > gamma-glutamyl peptidase
Identifier: 30.1.1.7
Parent bin: Clade-specific metabolism > Brassicaceae > glucosinolate biosynthesis
